Chorismate biosynthesis in Stenotrophomonas acidaminiphila

Class: Metabolic intermediate biosynthesis. Proteins placed by automatic annotation (unreviewed entries).

Sub-pathway: chorismate from D-erythrose 4-phosphate and phosphoenolpyruvate
Step 1 of 7: 3-deoxy-7-phosphoheptulonate synthase (EC 2.5.1.54). Genes: aroG (AOT14_31140, A0A0S1B356)
  D-erythrose 4-phosphate + phosphoenolpyruvate + H2O = 7-phospho-2-dehydro-3-deoxy-D-arabino-heptonate + phosphate [RHEA:14717]
Step 2 of 7: 3-dehydroquinate synthase (EC 4.2.3.4). Genes: aroB (AOT14_26310, A0A0S1B1Q3)
  7-phospho-2-dehydro-3-deoxy-D-arabino-heptonate = 3-dehydroquinate + phosphate [RHEA:21968]
Step 3 of 7: 3-dehydroquinate dehydratase (EC 4.2.1.10). Genes: aroQ (AOT14_31210, A0A0R0E0K2), aroD (AOT14_34880, A0A0S1B428)
  3-dehydroquinate = 3-dehydroshikimate + H2O [RHEA:21096]
Step 4 of 7: shikimate dehydrogenase (NADP(+)) (EC 1.1.1.25). Genes: aroE (AOT14_35270, A0A0S1B449)
  shikimate + NADP(+) = 3-dehydroshikimate + NADPH + H(+) [RHEA:17737]
Step 5 of 7: shikimate kinase (EC 2.7.1.71). Genes: aroK (AOT14_26300, A0A0S1B1S9)
  shikimate + ATP = 3-phosphoshikimate + ADP + H(+) [RHEA:13121]
Step 6 of 7: 3-phosphoshikimate 1-carboxyvinyltransferase (EC 2.5.1.19). Genes: aroA (AOT14_22300, A0A0S1B0X2)
  3-phosphoshikimate + phosphoenolpyruvate = 5-O-(1-carboxyvinyl)-3-phosphoshikimate + phosphate [RHEA:21256]
Step 7 of 7: chorismate synthase (EC 4.2.3.5). Genes: aroC (AOT14_14840, A0A0S1AYP0)
  5-O-(1-carboxyvinyl)-3-phosphoshikimate = chorismate + phosphate [RHEA:21020]
